Photosynthesis > CAM/C4 photosynthesis > phosphoenolpyruvate (PEP) carboxylase activity > PEP carboxylase regulatory kinase (PPCK)
Quercus lobata, MapMan bin assignment (PLAZA 5.0)

Identifier: 1.4.1.2
Parent bin: Photosynthesis > CAM/C4 photosynthesis > phosphoenolpyruvate (PEP) carboxylase activity

Genes assigned to this bin (3):
- LOC115995170 (phosphoenolpyruvate carboxylase kinase 1-like)
- QL03p031608
- QL09p031195
